Pyruvate fermentation in Photorhabdus thracensis

Class: Fermentation. Proteins placed by automatic annotation (unreviewed entries).

Sub-pathway: formate from pyruvate
Step 1 of 1: formate C-acetyltransferase (EC 2.3.1.54). Genes: VY86_15745 (A0A0F7LMQ0)
  formate + acetyl-CoA = pyruvate + CoA [RHEA:11844]
